Menaquinone biosynthesis in Frigidibacter mobilis

Class: Quinol/quinone metabolism. Proteins placed by automatic annotation (unreviewed entries).

Sub-pathway: menaquinol from 1,4-dihydroxy-2-naphthoate
Step 2 of 2: demethylmenaquinone methyltransferase (EC 2.1.1.163); 2-methoxy-6-polyprenyl-1,4-benzoquinol methylase (EC 2.1.1.201). Genes: ubiE (AKL17_0805, A0A159Z235)
  a 2-demethylmenaquinol + S-adenosyl-L-methionine = a menaquinol + S-adenosyl-L-homocysteine + H(+) [RHEA:42640]
  a 2-methoxy-6-(all-trans-polyprenyl)benzene-1,4-diol + S-adenosyl-L-methionine = a 5-methoxy-2-methyl-3-(all-trans-polyprenyl)benzene-1,4-diol + S-adenosyl-L-homocysteine + H(+) [RHEA:28286]
